Phosphatidylinositol phosphate biosynthesis in Sinocyclocheilus grahami

Class: Phospholipid metabolism. Proteins placed by automatic annotation (unreviewed entries).

Member: phosphatidylinositol-4,5-bisphosphate 3-kinase (EC 2.7.1.153). Genes: LOC107574159 (A0A672KV85), LOC107598784 (A0A672LA84), zgc:158659 (A0A672M1V3), pik3cd (A0A672MF58), pik3cb (A0A672QVM4), LOC107551780 (A0A672RPC0)
  a 1,2-diacyl-sn-glycero-3-phospho-(1D-myo-inositol-4,5-bisphosphate) + ATP = a 1,2-diacyl-sn-glycero-3-phospho-(1D-myo-inositol-3,4,5-trisphosphate) + ADP + H(+) [RHEA:21292]
Member: phosphatidylinositol-4,5-bisphosphate 3-kinase (EC 2.7.1.153); phosphatidylinositol 3-kinase (EC 2.7.1.137). Genes: LOC107586517 (A0A672R7H2)
  a 1,2-diacyl-sn-glycero-3-phospho-(1D-myo-inositol-4,5-bisphosphate) + ATP = a 1,2-diacyl-sn-glycero-3-phospho-(1D-myo-inositol-3,4,5-trisphosphate) + ADP + H(+) [RHEA:21292]
  a 1,2-diacyl-sn-glycero-3-phospho-(1D-myo-inositol) + ATP = a 1,2-diacyl-sn-glycero-3-phospho-(1D-myo-inositol-3-phosphate) + ADP + H(+) [RHEA:12709]
Member: phosphatidylinositol-4,5-bisphosphate 3-kinase (EC 2.7.1.153); phosphatidylinositol 3-kinase (EC 2.7.1.137). Genes: LOC107586517 (A0A672R5W2)
  a 1,2-diacyl-sn-glycero-3-phospho-(1D-myo-inositol-4,5-bisphosphate) + ATP = a 1,2-diacyl-sn-glycero-3-phospho-(1D-myo-inositol-3,4,5-trisphosphate) + ADP + H(+) [RHEA:21292]
  a 1,2-diacyl-sn-glycero-3-phospho-(1D-myo-inositol) + ATP = a 1,2-diacyl-sn-glycero-3-phospho-(1D-myo-inositol-3-phosphate) + ADP + H(+) [RHEA:12709]
  1-octadecanoyl-2-(5Z,8Z,11Z,14Z)-eicosatetraenoyl-sn-glycero-3-phospho-1D-myo-inositol 4,5-bisphosphate + ATP = 1-octadecanoyl-2-(5Z,8Z,11Z,14Z-eicosatetraenoyl)-sn-glycero-3-phospho-(1D-myo-inositol 3,4,5-triphosphate) + ADP + H(+) [RHEA:43396]
Member: phosphatidylinositol-4,5-bisphosphate 3-kinase (EC 2.7.1.153); non-specific serine/threonine protein kinase (EC 2.7.11.1); phosphatidylinositol 3-kinase (EC 2.7.1.137); phosphatidylinositol-4-phosphate 3-kinase (EC 2.7.1.154). Genes: LOC107583938 (A0A672R8T3), LOC107590535 (A0A672TCA7)
  a 1,2-diacyl-sn-glycero-3-phospho-(1D-myo-inositol-4,5-bisphosphate) + ATP = a 1,2-diacyl-sn-glycero-3-phospho-(1D-myo-inositol-3,4,5-trisphosphate) + ADP + H(+) [RHEA:21292]
  L-seryl-[protein] + ATP = O-phospho-L-seryl-[protein] + ADP + H(+) [RHEA:17989]
  a 1,2-diacyl-sn-glycero-3-phospho-(1D-myo-inositol) + ATP = a 1,2-diacyl-sn-glycero-3-phospho-(1D-myo-inositol-3-phosphate) + ADP + H(+) [RHEA:12709]
  a 1,2-diacyl-sn-glycero-3-phospho-(1D-myo-inositol 4-phosphate) + ATP = a 1,2-diacyl-sn-glycero-3-phospho-(1D-myo-inositol-3,4-bisphosphate) + ADP + H(+) [RHEA:18373]
Member: phosphatidylinositol-4,5-bisphosphate 3-kinase (EC 2.7.1.153); non-specific serine/threonine protein kinase (EC 2.7.11.1); phosphatidylinositol 3-kinase (EC 2.7.1.137). Genes: LOC107574159 (A0A672KVB4), zgc:158659 (A0A672MAW2)
  a 1,2-diacyl-sn-glycero-3-phospho-(1D-myo-inositol-4,5-bisphosphate) + ATP = a 1,2-diacyl-sn-glycero-3-phospho-(1D-myo-inositol-3,4,5-trisphosphate) + ADP + H(+) [RHEA:21292]
  L-seryl-[protein] + ATP = O-phospho-L-seryl-[protein] + ADP + H(+) [RHEA:17989]
  a 1,2-diacyl-sn-glycero-3-phospho-(1D-myo-inositol) + ATP = a 1,2-diacyl-sn-glycero-3-phospho-(1D-myo-inositol-3-phosphate) + ADP + H(+) [RHEA:12709]
  1-octadecanoyl-2-(5Z,8Z,11Z,14Z)-eicosatetraenoyl-sn-glycero-3-phospho-1D-myo-inositol 4,5-bisphosphate + ATP = 1-octadecanoyl-2-(5Z,8Z,11Z,14Z-eicosatetraenoyl)-sn-glycero-3-phospho-(1D-myo-inositol 3,4,5-triphosphate) + ADP + H(+) [RHEA:43396]
  1,2-dioctanoyl-sn-glycero-3-phospho-(1D-myo-inositol-4,5-bisphosphate) + ATP = 1,2-dioctanoyl-sn-glycero-3-phospho-(1D-myo-inositol-3,4,5-trisphosphate) + ADP + H(+) [RHEA:55632]
Member: phosphatidylinositol-4,5-bisphosphate 3-kinase (EC 2.7.1.153). Genes: LOC107598784 (A0A672LAQ5), pik3cb (A0A672QVI8), LOC107586517 (A0A672R5N0)
  a 1,2-diacyl-sn-glycero-3-phospho-(1D-myo-inositol-4,5-bisphosphate) + ATP = a 1,2-diacyl-sn-glycero-3-phospho-(1D-myo-inositol-3,4,5-trisphosphate) + ADP + H(+) [RHEA:21292]
  1-octadecanoyl-2-(5Z,8Z,11Z,14Z)-eicosatetraenoyl-sn-glycero-3-phospho-1D-myo-inositol 4,5-bisphosphate + ATP = 1-octadecanoyl-2-(5Z,8Z,11Z,14Z-eicosatetraenoyl)-sn-glycero-3-phospho-(1D-myo-inositol 3,4,5-triphosphate) + ADP + H(+) [RHEA:43396]
